# D-Amino acid metabolism - Alligator sinensis (Chinese alligator)
KEGG pathway asn00470
Organism: Alligator sinensis (Chinese alligator) (Eukaryotes > Animals > Reptiles > Crocodylia)
Projected from a reference pathway through KEGG orthologs, so not all of it need apply to this organism.
Class: Metabolism > Metabolism of other amino acids

## Reactions
* cis-4-Hydroxy-D-proline => 1-Pyrroline-4-hydroxy-2-carboxylate. cis-4-Hydroxy-D-proline + Oxygen <=> 1-Pyrroline-4-hydroxy-2-carboxylate + Hydrogen peroxide (R04221, EC 1.4.3.3). Catalysed by D-amino-acid oxidase: DAO (102368994).
* D-Ornithine => 5-Amino-2-oxopentanoic acid. D-Ornithine + H2O + Oxygen <=> 5-Amino-2-oxopentanoic acid + Ammonia + Hydrogen peroxide (R02457, EC 1.4.3.3). Catalysed by D-amino-acid oxidase: DAO.
* D-Arginine => 5-Guanidino-2-oxopentanoate. D-Arginine + H2O + Oxygen <=> 5-Guanidino-2-oxopentanoate + Ammonia + Hydrogen peroxide (R02923, EC 1.4.3.3). Catalysed by D-amino-acid oxidase: DAO.
* D-Aspartate => Oxaloacetate. D-Aspartate + H2O + Oxygen <=> Oxaloacetate + Ammonia + Hydrogen peroxide (R00359, EC 1.4.3.1). Catalysed by D-aspartate oxidase: 102388586.
* D-Glutamine => D-Glutamate. D-Glutamine + H2O <=> D-Glutamate + Ammonia (R01579, EC 3.5.1.2). Catalysed by glutaminase: GLS (102378007).
* D-Glutamate => 5-Oxo-D-proline. D-Glutamate <=> 5-Oxo-D-proline + H2O (R01583, EC 4.2.1.48). Catalysed by D-glutamate cyclase: DGLUCY (102380281).
* L-Serine <=> D-Serine (R00589, EC 5.1.1.18). Catalysed by serine racemase: SRR (106723485).
* D-Serine <=> Pyruvate. D-Serine <=> Pyruvate + Ammonia (R00221, EC 4.3.1.18). Catalysed by D-serine ammonia-lyase: 102375464.
* D-Proline => 1-Pyrroline-2-carboxylate. D-Proline + Oxygen <=> 1-Pyrroline-2-carboxylate + Hydrogen peroxide (R02894, EC 1.4.3.3). Catalysed by D-amino-acid oxidase: DAO.
